Vitamin B6 metabolism in Streptococcus salivarius DSM 20560
Subsystem of AGORA2 Streptococcus salivarius DSM 20560, a genome-scale metabolic model of Streptococcus salivarius DSM 20560, version 2.01. It holds 7 reactions and 6 genes.

- D-Erythrose 4-phosphate + H2O + NAD+ <-> 4-Phospho-D-erythronate + 2 H+ + NADH in the cytosol. Erythrose 4-phosphate dehydrogenase (EC 1.2.1.72), encoded by BUB10_RS02985.
- Glyceraldehyde 3-phosphate + L-glutamine + D-ribulose 5-phosphate(2-) -> L-glutamate + 3 H2O + H+ + phosphate + Pyridoxal 5-phosphate in the cytosol. Pyridoxine biosynthesis glutamine amidotransferase (EC 2.4.2.-), encoded by BUB10_RS00040 or BUB10_RS00035.
- L-glutamate + 2-Oxo-3-hydroxy-4-phosphobutanoate <-> 2-Oxoglutarate + O-Phospho-4-hydroxy-L-threonine in the cytosol. O-Phospho-4-hydroxy-L-threonine:2-oxoglutarate aminotransferase (EC 2.6.1.52), encoded by BUB10_RS04315.
- H2O + O-Phospho-4-hydroxy-L-threonine -> 4-Hydroxy-L-threonine + phosphate in the cytosol. 4-Hydroxy-L-threonine synthase (EC 4.2.3.1), encoded by BUB10_RS07100.
- ATP + Pyridoxamine -> ADP + H+ + Pyridoxamine 5-phosphate in the cytosol. Pyridoxamine Kinase (EC 2.7.1.35), encoded by BUB10_RS00850.
- ATP + Pyridoxal -> ADP + H+ + Pyridoxal 5-phosphate in the cytosol. Pyridoxal Kinase (EC 2.7.1.35), encoded by BUB10_RS00850.
- ATP + Pyridoxine -> ADP + H+ + Pyridoxine 5-phosphate in the cytosol. Pyridoxine Kinase (EC 2.7.1.35), encoded by BUB10_RS00850.

Genes: BUB10_RS07100, BUB10_RS02985, BUB10_RS04315, BUB10_RS00040, BUB10_RS00035, BUB10_RS00850